MapMan bin: Lipid metabolism > phytosterol biosynthesis > plant sterol pathway > sterol C-22 desaturase
Species: Utricularia gibba
Database: MapMan bin assignment (PLAZA 5.0)
Identifier: 5.5.1.9
Parent bin: Lipid metabolism > phytosterol biosynthesis > plant sterol pathway

Genes assigned to this bin (1):
- unitig_0.g931
